FMN biosynthesis in Geodermatophilus amargosae

Class: Cofactor biosynthesis. Proteins placed by automatic annotation (unreviewed entries).

Sub-pathway: FMN from riboflavin (ATP route)
Step 1 of 1: riboflavin kinase (EC 2.7.1.26); FAD synthase (EC 2.7.7.2). Genes: SAMN05660657_02736 (A0A1I7AGR6)
  riboflavin + ATP = FMN + ADP + H(+) [RHEA:14357]
  FMN + ATP + H(+) = FAD + diphosphate [RHEA:17237]
